Motor proteins - Plasmodium knowlesi
KEGG pathway pkn04814
Organism: Plasmodium knowlesi (Eukaryotes > Protists > Alveolates > Apicomplexans)
Projected from a reference pathway through KEGG orthologs, so not all of it need apply to this organism.
Class: Cellular Processes > Cell motility

## Genes
- PKNH_0214800 (7318715): dynein heavy chain, putative [K10413]
- PKNH_0604500 (7319726): cytoplasmic dynein intermediate chain, putative [K10415]
- PKNH_0704200 (7319862): dynein intermediate light chain, putative [K10416]
- PKNH_0214700 (7318714): dynein light chain, putative [K10418]
- PKNH_1433100 (7323107): dynein light chain 1, putative [K10418]
- PKNH_0604300 (7319724): roadblock/LC7 family member, putative [K10419]
- PKNH_0725800 (7320003): dynein light chain, putative [K10420]
- PKNH_1009400 (7321183): dynein light chain Tctex-type, putative [K10420]
- PKNH_0607600 (7319757): dynein heavy chain, putative [K10408]
- PKNH_0703000 (7319850): dynein heavy chain, putative [K10408]
- PKNH_0920700 (7321007): dynein heavy chain, putative [K10408]
- PKNH_0720000 (7319945): dynein intermediate chain, putative [K10409]
- PKNH_1332400 (62348196): dynein intermediate chain, putative [K11143]
- PKNH_0622300 (7319710): conserved Plasmodium protein, unknown function [K24722]
- PKNH_1337200 (7322758): dynein light chain, putative [K10410]
- PKNH_1316500 (7319486): dynein light chain 1, putative [K10411]
- PKNH_0416500 (7319295): dynein light chain, putative [K10412]
- PKNH_0318900 (7318735): dynactin subunit 5, putative [K10427]
- PKNH_0209700 (7318641): actin-related protein [K16575]
- PKNH_1004200 (7321350): F-actin-capping protein subunit alpha, putative [K10364]
- PKNH_1015700 (7321248): F-actin-capping protein subunit beta, putative [K10365]
- PKNH_0514200 (7319373): alpha-tubulin II, putative [K07374]
- PKNH_0701400 (7319834): alpha tubulin, putative [K07374]
- PKNH_0807700 (7320447): tubulin beta chain, fragment [K07375]
- PKNH_0115200 (7318500): tubulin gamma chain, putative [K10389]
- PKNH_1246000 (7322111): tubulin epsilon chain, putative [K10391]
- PKNH_0824300 (7320420): kinesin-5, putative [K10398]
- PKNH_0202500 (7318672): kinesin-8B, putative [K26157]
- PKNH_1258800 (7322420): myosin A, putative [K10356]
- PKNH_1465800 (7323647): actin I, putative [K05692]
- PKNH_1345800 (7323029): actin II, putative [K10355]
